One subsystem of ecHumanGEM_batch (ecModels, model), a genome-scale metabolic model of Homo sapiens: 5 reactions and 3 genes.

1. RE2898C, EC 1.1.1.188
   monodehydroascorbate => dehydroascorbic acid + H+  (cytosol)

2. D-Glucuronolactone:NAD+ Oxidoreductase, Mitochondrial (arm)
   2 H2O + NAD+ + D-glucurono-6,3-lactone => pmet_GLACOm  (mitochondria)
   Genes: ALDH2 or ALDH1B1 or ALDH4A1

3. D-Glucuronolactone:NAD+ Oxidoreductase, Mitochondrial (No1)
   7.9365e-05 prot_P05091 [cytosol] + pmet_GLACOm [mitochondria] => 3 H+ [mitochondria] + NADH [mitochondria] + D-glucarate [mitochondria]
   Genes: ALDH2

4. D-Glucuronolactone:NAD+ Oxidoreductase, Mitochondrial (No2)
   7.9365e-05 prot_P30837 [cytosol] + pmet_GLACOm [mitochondria] => 3 H+ [mitochondria] + NADH [mitochondria] + D-glucarate [mitochondria]
   Genes: ALDH1B1

5. D-Glucuronolactone:NAD+ Oxidoreductase, Mitochondrial (No3)
   1.3959e-06 prot_P30038 [cytosol] + pmet_GLACOm [mitochondria] => 3 H+ [mitochondria] + NADH [mitochondria] + D-glucarate [mitochondria]
   Genes: ALDH4A1

Genes: ALDH2, ALDH1B1, ALDH4A1

Subsystem: Vitamin C metabolism